FMN biosynthesis in Megasphaera stantonii

Class: Cofactor biosynthesis. Proteins placed by automatic annotation (unreviewed entries).

Sub-pathway: FMN from riboflavin (ATP route)
Step 1 of 1: riboflavin kinase (EC 2.7.1.26); FAD synthase (EC 2.7.7.2). Genes: DKB62_10830 (A0A346B1L6)
  riboflavin + ATP = FMN + ADP + H(+) [RHEA:14357]
  FMN + ATP + H(+) = FAD + diphosphate [RHEA:17237]
